Organism: Schistosoma mattheei. Proteins placed by automatic annotation (unreviewed entries).

Sub-pathway: isocitrate from oxaloacetate
Step 1 of 2: citrate synthase (unknown stereospecificity) (EC 2.3.3.16); citrate (Si)-synthase (EC 2.3.3.1). Genes: SMTD_LOCUS5323 (A0A183NT87)
  oxaloacetate + acetyl-CoA + H2O = citrate + CoA + H(+) [RHEA:16845]

Sub-pathway: succinate from succinyl-CoA (ligase route)
Step 1 of 1: succinate--CoA ligase (ADP-forming) (EC 6.2.1.5); succinate--CoA ligase (GDP-forming) (EC 6.2.1.4). Genes: SMTD_LOCUS4712 (A0A183NRH6)
  succinate + ATP + CoA = succinyl-CoA + ADP + phosphate [RHEA:17661]
  GTP + succinate + CoA = succinyl-CoA + GDP + phosphate [RHEA:22120]

Sub-pathway: fumarate from succinate (eukaryal route)
Step 1 of 1: succinate dehydrogenase (EC 1.3.5.1). Genes: SMTD_LOCUS10386 (A0A183P7Q0)
  a quinone + succinate = fumarate + a quinol [RHEA:40523]

Not placed at a step:
Other members. Genes: SMTD_LOCUS8222 (A0A183P1I6), SMTD_LOCUS9822 (A0A183P636), SMTD_LOCUS10225 (A0A183P789), SMTD_LOCUS17456 (A0A183PSW9)

Pathway: tricarboxylic acid cycle (carbohydrate metabolism) in Schistosoma mattheei.
